Pathway: Terpenoid backbone biosynthesis - Quatrionicoccus australiensis
KEGG pathway qau00900
Organism: Quatrionicoccus australiensis (Prokaryotes > Bacteria > Betaproteobacteria > Quatrionicoccus)
Projected from a reference pathway through KEGG orthologs, so not all of it need apply to this organism.
Class: Metabolism > Metabolism of terpenoids and polyketides

## C5 isoprenoid biosynthesis, non-mevalonate pathway (module M00096, partly present)
1) D-Glyceraldehyde 3-phosphate + Pyruvate <=> 1-Deoxy-D-xylulose 5-phosphate. Pyruvate + D-Glyceraldehyde 3-phosphate <=> 1-Deoxy-D-xylulose 5-phosphate + CO2 (R05636, EC 2.2.1.7). Catalysed by 1-deoxy-D-xylulose-5-phosphate synthase: dxs (KI612_06270).
2) 1-Deoxy-D-xylulose 5-phosphate => 2-C-Methyl-D-erythritol 4-phosphate. 2-C-Methyl-D-erythritol 4-phosphate + NADP+ <=> 1-Deoxy-D-xylulose 5-phosphate + NADPH + H+ (R05688, EC 1.1.1.267). Catalysed by 1-deoxy-D-xylulose-5-phosphate reductoisomerase: ispC (KI612_12125).
3) 2-C-Methyl-D-erythritol 4-phosphate => 4-(Cytidine 5'-diphospho)-2-C-methyl-D-erythritol. 2-C-Methyl-D-erythritol 4-phosphate + CTP <=> 4-(Cytidine 5'-diphospho)-2-C-methyl-D-erythritol + Diphosphate (R05633, EC 2.7.7.60). Catalysed by 2-C-methyl-D-erythritol 4-phosphate cytidylyltransferase: ispD (KI612_09060).
4) 4-(Cytidine 5'-diphospho)-2-C-methyl-D-erythritol => 2-Phospho-4-(cytidine 5'-diphospho)-2-C-methyl-D-erythritol. 4-(Cytidine 5'-diphospho)-2-C-methyl-D-erythritol + ATP <=> 2-Phospho-4-(cytidine 5'-diphospho)-2-C-methyl-D-erythritol + ADP (R05634, EC 2.7.1.148). Catalysed by 4-diphosphocytidyl-2-C-methyl-D-erythritol kinase: ispE (KI612_02735).
5) 2-Phospho-4-(cytidine 5'-diphospho)-2-C-methyl-D-erythritol => 2-C-Methyl-D-erythritol 2,4-cyclodiphosphate. 2-Phospho-4-(cytidine 5'-diphospho)-2-C-methyl-D-erythritol <=> 2-C-Methyl-D-erythritol 2,4-cyclodiphosphate + CMP (R05637, EC 4.6.1.12). Catalysed by 2-C-methyl-D-erythritol 2,4-cyclodiphosphate synthase: ispF (KI612_09065).
6) 2-C-Methyl-D-erythritol 2,4-cyclodiphosphate => 1-Hydroxy-2-methyl-2-butenyl 4-diphosphate. 2-C-Methyl-D-erythritol 2,4-cyclodiphosphate + 2 Reduced ferredoxin <=> 1-Hydroxy-2-methyl-2-butenyl 4-diphosphate + H2O + 2 Oxidized ferredoxin (R08689, EC 1.17.7.1). Catalysed by (E)-4-hydroxy-3-methylbut-2-enyl-diphosphate synthase: ispG (KI612_06625). Alternatively: 1-Hydroxy-2-methyl-2-butenyl 4-diphosphate + H2O + Oxidized flavodoxin <=> 2-C-Methyl-D-erythritol 2,4-cyclodiphosphate + Reduced flavodoxin (R10859, EC 1.17.7.3). Catalysed by (E)-4-hydroxy-3-methylbut-2-enyl-diphosphate synthase: ispG.
7) 1-Hydroxy-2-methyl-2-butenyl 4-diphosphate => Isopentenyl diphosphate. 1-Hydroxy-2-methyl-2-butenyl 4-diphosphate + 2 Reduced ferredoxin + 2 H+ <=> Isopentenyl diphosphate + 2 Oxidized ferredoxin + H2O (R05884, EC 1.17.7.4). Catalysed by 4-hydroxy-3-methylbut-2-en-1-yl diphosphate reductase: ispH (KI612_06355).
8) Isopentenyl diphosphate <=> Dimethylallyl diphosphate. Reaction R01123. No gene is listed for this step.

## C10-C20 isoprenoid biosynthesis, bacteria (module M00364, partly present)
1) Dimethylallyl diphosphate + Isopentenyl diphosphate => Geranyl diphosphate. Dimethylallyl diphosphate + Isopentenyl diphosphate <=> Diphosphate + Geranyl diphosphate (R01658, EC 2.5.1.1). Catalysed by farnesyl diphosphate synthase: KI612_06275.
2) Geranyl diphosphate + Isopentenyl diphosphate => trans,trans-Farnesyl diphosphate. Geranyl diphosphate + Isopentenyl diphosphate <=> Diphosphate + trans,trans-Farnesyl diphosphate (R02003, EC 2.5.1.10). Catalysed by farnesyl diphosphate synthase: KI612_06275.
3) trans,trans-Farnesyl diphosphate + Isopentenyl diphosphate => Geranylgeranyl diphosphate. Reaction R02061. No gene is listed for this step.

## Further reactions
* Acetyl-CoA <=> Acetoacetyl-CoA. 2 Acetyl-CoA <=> CoA + Acetoacetyl-CoA (R00238, EC 2.3.1.9). Catalysed by acetyl-CoA C-acetyltransferase: KI612_13315, KI612_00420, KI612_06465.
* trans-Anhydromevalonate 5-phosphate => Isopentenyl phosphate. trans-Anhydromevalonate 5-phosphate <=> Isopentenyl phosphate + CO2 (R12895, EC 4.1.1.126). Catalysed by flavin prenyltransferase: KI612_00315.
* 1-Hydroxy-2-methyl-2-butenyl 4-diphosphate => Dimethylallyl diphosphate. Dimethylallyl diphosphate + 2 Oxidized ferredoxin + H2O <=> 1-Hydroxy-2-methyl-2-butenyl 4-diphosphate + 2 Reduced ferredoxin + 2 H+ (R08210, EC 1.17.7.4). Catalysed by 4-hydroxy-3-methylbut-2-en-1-yl diphosphate reductase: ispH.
* trans,trans-Farnesyl diphosphate => di-trans,poly-cis-Undecaprenyl diphosphate. trans,trans-Farnesyl diphosphate + 8 Isopentenyl diphosphate <=> di-trans,poly-cis-Undecaprenyl diphosphate + 8 Diphosphate (R06447, EC 2.5.1.31). Catalysed by undecaprenyl diphosphate synthase: uppS (KI612_12135).
* trans,trans-Farnesyl diphosphate => all-trans-Octaprenyl diphosphate. trans,trans-Farnesyl diphosphate + 5 Isopentenyl diphosphate <=> all-trans-Octaprenyl diphosphate + 5 Diphosphate (R09248, EC 2.5.1.90). Catalysed by octaprenyl-diphosphate synthase: ispB (KI612_16720).
* S-Farnesyl protein => Protein C-terminal S-farnesyl-L-cysteine. S-Farnesyl protein + H2O <=> Protein C-terminal S-farnesyl-L-cysteine + Peptide (R09845, EC 3.4.24.84). Catalysed by STE24 endopeptidase: KI612_06540.
